Organism: Setaria italica
Source: MapMan bin assignment (PLAZA 5.0)

Genes assigned to this bin (1):
- Seita.2G405100

MapMan bin: RNA processing > ribonuclease activities > RNA-dependent RNase P complex > component RPP38/POP3
Identifier: 16.6.3.3
Parent bin: RNA processing > ribonuclease activities > RNA-dependent RNase P complex
